Organism: Microbacterium halimionae. Proteins placed by automatic annotation (unreviewed entries).

Member: phosphatidylglycerol--prolipoprotein diacylglyceryl transferase (EC 2.5.1.145). Genes: lgt (FHX48_001225, A0A7W3JNL1)
  L-cysteinyl-[prolipoprotein] + a 1,2-diacyl-sn-glycero-3-phospho-(1'-sn-glycerol) = an S-1,2-diacyl-sn-glyceryl-L-cysteinyl-[prolipoprotein] + sn-glycerol 1-phosphate + H(+) [RHEA:56712]

Pathway: lipoprotein biosynthesis (diacylglyceryl transfer) (protein modification) in Microbacterium halimionae.
